Phospholipid metabolism in Syntrophotalea acetylenica

Class: Lipid metabolism. Proteins placed by automatic annotation (unreviewed entries).

Member: acyl phosphate:glycerol-3-phosphate acyltransferase (EC 2.3.1.275). Genes: plsY (A7E75_03825, A0A1L3GE83)
  an acyl phosphate + sn-glycerol 3-phosphate = a 1-acyl-sn-glycero-3-phosphate + phosphate [RHEA:34075]
Member: phosphate acyltransferase (EC 2.3.1.274). Genes: plsX (A7E75_11880, A0A1L3GK55)
  a fatty acyl-[ACP] + phosphate = an acyl phosphate + holo-[ACP] [RHEA:42292]
